Folate Metabolism in Paenibacillus pabuli NBRC 13638
Subsystem of EMBL GEMs Paenibacillus pabuli NBRC 13638, a genome-scale metabolic model of Paenibacillus pabuli NBRC 13638. It holds 10 reactions and 12 genes.
The model file names no subsystems; reactions are grouped by the subsystem or pathway that their identifiers have in BiGG, VMH, KEGG or MetaCyc, so a group may be only a fragment of its pathway.

- 2-Amino-4-hydroxy-6-(erythro-1,2,3-trihydroxypropyl)dihydropteridine triphosphate + 3 H2O -> Dihydroneopterin + 2 H+ + 3 Phosphate in the cytosol. Alkaline phosphatase  Dihydroneopterin (EC 3.1.3.1), encoded by WP_062319916.1 or WP_062325678.1.
- 7,8-Dihydrofolate + NADP+ <-> NADPH + Folate in the cytosol. Dihydrofolate reductase, encoded by WP_062325375.1.
- Glycolaldehyde + H2O + NAD+ -> Glycolate + 2 H+ + NADH in the cytosol. Glycolaldehyde dehydrogenase (EC 1.2.1.21), encoded by WP_062326263.1 or WP_082704232.1.
- ATP + 2 Amino 4 hydroxy 6 hydroxymethyl 7 8 dihydropteridine -> AMP + H+ + 2 Amino 4 hydroxy 6 hydroxymethyl 7 8 dihydropteridine diphosphate in the cytosol. 2-amino-4-hydroxy-6-hydroxymethyldihydropteridine diphosphokinase, encoded by WP_062329348.1.
- 4-Aminobenzoate + 2 Amino 4 hydroxy 6 hydroxymethyl 7 8 dihydropteridine diphosphate -> Dihydropteroate + Diphosphate in the cytosol. Dihydropteroate synthase (EC 2.5.1.15), encoded by WP_062329351.1.
- 10-Formyltetrahydrofolate + H2O -> Formate + H+ + 5,6,7,8-Tetrahydrofolate in the cytosol. Formyltetrahydrofolate deformylase (EC 3.5.1.10), encoded by WP_062326910.1.
- Glycine + NAD+ + 5,6,7,8-Tetrahydrofolate -> CO2 + 5,10-Methylenetetrahydrofolate + NADH + Ammonium in the cytosol. Glycine Cleavage System (EC 2.1.2.10), encoded by WP_062324957.1.
- 5,10-Methylenetetrahydrofolate + NADP+ <-> 5,10-Methenyltetrahydrofolate + NADPH in the cytosol. Methylenetetrahydrofolate dehydrogenase (NADP) (EC 1.5.1.5), encoded by WP_062319156.1 or WP_062324367.1.
- H2O + 5,10-Methenyltetrahydrofolate <-> 10-Formyltetrahydrofolate + H+ in the cytosol. Methenyltetrahydrofolate cyclohydrolase (EC 3.5.4.9), encoded by WP_062319156.1 or WP_062324367.1.
- 2 H+ + 5,10-Methylenetetrahydrofolate + NADPH -> 5-Methyltetrahydrofolate + NADP+ in the cytosol. 5 10 methylenetetrahydrofolatereductase  NADPH (EC 1.5.1.20), encoded by WP_062324255.1.

Genes: WP_062319916.1, WP_062325678.1, WP_062325375.1, WP_062329351.1, WP_062326910.1, WP_062326263.1, WP_082704232.1, WP_062324957.1, WP_062329348.1, WP_062319156.1, WP_062324367.1, WP_062324255.1